Organism: Homo sapiens

Components:
CNGA3 (Cyclic nucleotide-gated channel alpha-3, UniProt Q16281)
ACBD4 (Acyl-CoA-binding domain-containing protein 4, UniProt Q8NC06)
TMX2 (Thioredoxin-related transmembrane protein 2, UniProt Q9Y320)

hu.MAP: huMAP3_02444.1
Evidence: machine learning method evidence used in automatic assertion (ECO:0008004)

Complex: Predicted complex ACBD4-CNGA3-TMX2
Complex Portal accession: CPX-22956